Lipoprotein biosynthesis (N-acyl transfer) in Micromonospora chersina

Class: Protein modification. Proteins placed by automatic annotation (unreviewed entries).

Member: apolipoprotein N-acyltransferase (EC 2.3.1.269). Genes: lnt (GA0070603_0774, A0A1C6U5S6)
  N-terminal S-1,2-diacyl-sn-glyceryl-L-cysteinyl-[lipoprotein] + a glycerophospholipid = N-acyl-S-1,2-diacyl-sn-glyceryl-L-cysteinyl-[lipoprotein] + a 2-acyl-sn-glycero-3-phospholipid + H(+) [RHEA:48228]
